AGORA2 Lachnobacterium bovis AE2004: genome-scale metabolic model of Lachnobacterium bovis AE2004 (version 2.01)
AGORA2 reconstructs the metabolism of human-associated microbes: drafts from KBase/ModelSEED refined with the DEMETER pipeline (Heinken et al. 2023, PMID 36658342).

The model has 983 reactions, 920 metabolites and 607 genes. Metabolites by compartment: cytoplasm 825, extracellular 95.
Reactions are grouped by the subsystem they have in other AGORA2 strains.

Subsystems (reactions, genes):
- Glycerophospholipid metabolism: 161, 14
- Exchange/demand reaction: 105, 114
- Fatty acid synthesis: 103, 10
- Transport, extracellular: 99, 64
- Nucleotide interconversion: 41, 36
- Cell wall biosynthesis: 39, 23
- Glycolysis/gluconeogenesis: 28, 22
- Valine, leucine, and isoleucine metabolism: 23, 14
- Pyrimidine synthesis: 23, 26
- Vitamin B12 metabolism: 21, 10
- Peptide metabolism: 18, 2
- Methionine and cysteine metabolism: 17, 13
- NAD metabolism: 15, 10
- Folate metabolism: 15, 18
- Terpenoid backbone biosynthesis: 14, 10
- Arginine and proline metabolism: 12, 12
- Pyruvate metabolism: 12, 20
- Starch and sucrose metabolism: 12, 16
- Purine synthesis: 11, 9
- Glycine, serine, alanine, and threonine metabolism: 11, 10
- Pentose phosphate pathway: 11, 13
- CoA synthesis: 10, 7
- Ubiquinone and other terpenoid-quinone biosynthesis: 10, 0
- Histidine metabolism: 10, 11
- Phenylalanine metabolism: 10, 11
- Tryptophan metabolism: 9, 6
- Aminosugar metabolism: 9, 10
- Vitamin B2 metabolism: 9, 9
- Fatty acid oxidation: 8, 5
- Thiamine metabolism: 8, 8
- Vitamin B6 metabolism: 7, 6
- Purine catabolism: 7, 4
- Alanine and aspartate metabolism: 7, 8
- Pyrimidine catabolism: 7, 6
- Butanoate metabolism: 6, 2
- Urea cycle: 6, 5
- Lysine metabolism: 5, 4
- Plant polysaccharide degradation: 5, 5
- Galactose metabolism: 5, 5
- Glutamate metabolism: 5, 8
- Nucleotide salvage pathway: 4, 4
- Cholesterol metabolism: 4, 3
- Fructose and mannose metabolism: 4, 5
- Unassigned: 4, 5
- Citric acid cycle: 3, 2
- Propanoate metabolism: 3, 3
- Tyrosine metabolism: 3, 5
- Glutathione metabolism: 2, 2
- Pentose and glucuronate interconversions: 2, 2
- Respiration: 2, 18
- Biotin metabolism: 2, 12
- Nucleotide sugar metabolism: 2, 2
- Glyoxylate and dicarboxylate metabolism: 2, 4
- Beta-alanine metabolism: 1, 1
- Benzoate degradation: 1, 3
- Heme synthesis: 1, 1
- tRNA Charging: 1, 1
- Tetrahydrobiopterin metabolism: 1, 1
- Miscellaneous: 1, 0
- Inositol phosphate metabolism: 1, 1
- Oxidative phosphorylation: 1, 1
- Lipopolysaccharide biosynthesis: 1, 2
- ROS detoxification: 1, 2
- Sulfur metabolism: 1, 1
- Reactions with no subsystem: 1, 0